Sterol biosynthesis

Organism: Lolium perenne
Source: Plant Reactome R-LPR-1119370; GO: sterol biosynthetic process (GO:0016126)

Inferred computationally, by protein orthology, from the curated rice pathway; names of forms and residue numbers follow that pathway's proteins.

Parent pathway: Secondary metabolism

Steps, following the curated links (steps without a link are placed after those that make their inputs):

1. Sterol 14-demethylase
Inputs: NADPH + O2 + obtusifoliol + H+
Outputs: H2O + NADP+ + HCOOH + (4alpha)-methyl-(5alpha)-ergosta-8,14,24(28)-trien-3beta-ol
Takes place in: cytosol
Catalysed by: Homologues of cytochrome P450 (LOC_OS05G34380.1), sterol 14-demethylase activity (EC 1.14.14.154)
Where:
  HCOOH = formate
  Homologues of cytochrome P450 (LOC_OS05G34380.1) = any of KYUSg_chr6.8618, KYUSg_chr4.53269, KYUSg_chr1.22449, KYUSg_chr2.7585, KYUSg_chr2.52264, KYUSg_chr7.30759, KYUSg_chr2.52283, KYUSg_chr7.35984, KYUSg_chr1.3107, KYUSg_chr2.39997, LOC127314227
Next: step 2

2. (4alpha)-methyl-(5alpha)-ergosta-8,14,24(28)-trien-3beta-ol+NADPH->4alpha-methylfecosterol+NADP+
Inputs: (4alpha)-methyl-(5alpha)-ergosta-8,14,24(28)-trien-3beta-ol + NADPH
Outputs: 4alpha-methylfecosterol + NADP+
Takes place in: cytosol
Catalysed by: LOC127299065, Delta14-sterol reductase activity (EC 1.3.1.70)
Next: step 3

3. 4alpha-methylfecosterol->24-methylenelophenol
Inputs: 4alpha-methylfecosterol
Outputs: 24-methylenelophenol
Takes place in: cytosol
Catalysed by: Homologues of 3-beta-hydroxysteroid-Delta-isomerase (LOC_OS01G01369.1), cholestenol delta-isomerase activity (EC 5.3.3.5)
Where:
  24-methylenelophenol = 24-methylidenelophenol
  Homologues of 3-beta-hydroxysteroid-Delta-isomerase (LOC_OS01G01369.1) = any of LOC127311430, KYUSg_chr2.2923
Next: step 4

4. 24-methylenesterol C-methyltransferase
Inputs: 24-methylenelophenol + AdoMet
Outputs: 24-ethylidenelophenol + AdoHcy
Takes place in: cytosol
Catalysed by: Homologues of C-methyltransferase (LOC_OS03G04340.1), 24-methylenesterol C-methyltransferase activity (EC 2.1.1.143)
Where:
  AdoMet = S-adenosyl-L-methionine zwitterion
  24-ethylidenelophenol = (Z)-24-ethylidenelophenol
  AdoHcy = S-adenosyl-L-homocysteine zwitterion
  Homologues of C-methyltransferase (LOC_OS03G04340.1) = any of LOC127308055, LOC127297144

5. Farnesyl-diphosphate farnesyltransferase
Inputs: FAPP
Outputs: PPi + PSQPP
Takes place in: cytosol
Catalysed by: KYUSg_chr4.6154, obsolete farnesyl-diphosphate farnesyltransferase activity (EC 2.5.1.21)
Where:
  FAPP = 2-trans,6-trans-farnesyl diphosphate(3-)
  PSQPP = presqualene diphosphate
Next: step 6

6. presqualene diphosphate+NAD(P)H->squalene+NAD(P)++diphosphate
Inputs: PSQPP + NAD(P)H
Outputs: SQNE + NAD(P)+ + PPi
Takes place in: cytosol
Catalysed by: KYUSg_chr4.6154, obsolete farnesyl-diphosphate farnesyltransferase activity (EC 2.5.1.21)
Where:
  NAD(P)H = any of NADH, NADPH
  SQNE = squalene
  NAD(P)+ = any of NAD+, NADP+

7. S-adenosyl-L-methionine+cycloartenol->S-adenosyl-L-homocysteine+24-methylenecycloartenol
Inputs: AdoMet + cycloartenol
Outputs: AdoHcy + 24-methylenecycloartenol
Takes place in: cytosol
Catalysed by: LOC127323344, sterol 24-C-methyltransferase activity (EC 2.1.1.41)

8. 5-dehydro episterol+NADPH->24-methylenecholesterol+NADP+
Inputs: 5-dehydro episterol + NADPH
Outputs: 24-methylenecholesterol + NADP+
Takes place in: cytosol
Catalysed by: KYUSg_chr7.31438, 7-dehydrocholesterol reductase activity (EC 1.3.1.21)

Participating genes (19): KYUSg_chr1.22449, KYUSg_chr1.3107, KYUSg_chr2.2923, KYUSg_chr2.39997, KYUSg_chr2.52264, KYUSg_chr2.52283, KYUSg_chr2.7585, KYUSg_chr4.53269, KYUSg_chr4.6154, KYUSg_chr6.8618, KYUSg_chr7.30759, KYUSg_chr7.31438, KYUSg_chr7.35984, LOC127297144, LOC127299065, LOC127308055, LOC127311430, LOC127314227, LOC127323344